Organism: Parvularcula dongshanensis. Proteins placed by automatic annotation (unreviewed entries).

Sub-pathway: L-cysteine from L-serine
Step 1 of 2: serine O-acetyltransferase (EC 2.3.1.30). Genes: GGQ59_000422 (A0A840I148)
  L-serine + acetyl-CoA = O-acetyl-L-serine + CoA [RHEA:24560]

Pathway: L-cysteine biosynthesis (amino-acid biosynthesis) in Parvularcula dongshanensis.
